Organism: Methylophaga frappieri. Proteins placed by automatic annotation (unreviewed entries).

Sub-pathway: AMP from IMP
Step 1 of 2: adenylosuccinate synthase (EC 6.3.4.4). Genes: purA (Q7C_2438, I1YKX0)
  IMP + L-aspartate + GTP = N(6)-(1,2-dicarboxyethyl)-AMP + GDP + phosphate + 2 H(+) [RHEA:15753]
Step 2 of 2: adenylosuccinate lyase (EC 4.3.2.2). Genes: Q7C_110 (I1YEE8)
  N(6)-(1,2-dicarboxyethyl)-AMP = fumarate + AMP [RHEA:16853]
  (2S)-2-[5-amino-1-(5-phospho-beta-D-ribosyl)imidazole-4-carboxamido]succinate = 5-amino-1-(5-phospho-beta-D-ribosyl)imidazole-4-carboxamide + fumarate [RHEA:23920]

Pathway: AMP biosynthesis via de novo pathway (purine metabolism) in Methylophaga frappieri.
